MapMan bin: Nucleotide metabolism > pyrimidines > catabolism > pseudouridine catabolic pathway > pseudouridine monophosphate glycosylase (PUMY)
Species: Amborella trichopoda
Database: MapMan bin assignment (PLAZA 5.0)
Identifier: 6.2.4.7.2
Parent bin: Nucleotide metabolism > pyrimidines > catabolism > pseudouridine catabolic pathway

Genes assigned to this bin (2):
- ATR0585G005
- ATR0751G133
